Glycosylphosphatidylinositol-anchor biosynthesis in Micromonospora narathiwatensis

Class: Glycolipid biosynthesis. Proteins placed by automatic annotation (unreviewed entries).

Other members. Genes: GA0070621_0620 (A0A1A8Z5X6)
